A KEGG organism pathway
Organism: Kushneria konosiri (Prokaryotes > Bacteria > other Gammaproteobacteria > Kushneria)
Genes are placed on KEGG's reference pathway by orthology. The organism may not use every step.

[Genes]
* B9G99_01770: type I secretion protein TolC [K12340]
* B9G99_10025: protein translocase subunit SecD [K03072]
* B9G99_10020: protein translocase subunit SecF [K03074]
* B9G99_03665: preprotein translocase subunit SecE [K03073]
* B9G99_03895: preprotein translocase subunit SecG [K03075]
* B9G99_03500: preprotein translocase subunit SecY [K03076]
* B9G99_10030: preprotein translocase subunit YajC [K03210]
* B9G99_05480: membrane protein insertase YidC [K03217]
* B9G99_16125: preprotein translocase subunit SecA [K03070; EC 7.4.2.8]
* B9G99_02890: signal recognition particle-docking protein FtsY [K03110]
* B9G99_07035: protein-export chaperone SecB [K03071]
* B9G99_03055: signal recognition particle protein [K03106; EC 3.6.5.4]
* B9G99_02570: twin-arginine translocase subunit TatA [K03116]
* B9G99_02575: twin-arginine translocase subunit TatB [K03117]
* B9G99_02580: twin-arginine translocase subunit TatC [K03118]
* B9G99_12175: type IV secretion protein [K03200]
* B9G99_12185: type IV secretion protein [K03201]

This pathway is Bacterial secretion system - Kushneria konosiri.
KEGG pathway kus03070
Class: Environmental Information Processing > Membrane transport
